Organism: Mus musculus (translated from human by orthology)
Modification: phosphorylation
Evidence: text mining, prediction, high-throughput screens or automatic expansion of pathway diagrams; not curated as such by hand; the effect may be indirect

Proteins and sites reported downstream:
- Cdk1: Tyr15 [REACH; PMID 19440053]
- Cdk2: Tyr15 [REACH; PMID 19440053]; Thr160 [REACH; PMID 19440053]
- Chek1: Ser317 [REACH; PMID 32459662]

Upstream protein: Cdc6